Pathway: Teichoic acid biosynthesis - Pseudarthrobacter sp. NIBRBAC000502771
KEGG pathway psni00552
Organism: Pseudarthrobacter sp. NIBRBAC000502771 (Prokaryotes > Bacteria > Actinomycetota > Pseudarthrobacter)
Projected from a reference pathway through KEGG orthologs, so not all of it need apply to this organism.
Class: Metabolism > Glycan biosynthesis and metabolism

## Reactions
  di-trans,poly-cis-Undecaprenyl diphosphate => di-trans,poly-cis-Undecaprenyl phosphate. di-trans,poly-cis-Undecaprenyl diphosphate + H2O <=> di-trans,poly-cis-Undecaprenyl phosphate + Orthophosphate (R05627, EC 3.6.1.27). Catalysed by undecaprenyl-diphosphatase: NIBR502771_14910.
  UDP-N-acetyl-D-glucosamine + di-trans,poly-cis-Undecaprenyl phosphate => N-Acetyl-alpha-D-glucosaminyl-diphospho-ditrans,octacis-undecaprenol. UDP-N-acetyl-D-glucosamine + di-trans,poly-cis-Undecaprenyl phosphate <=> N-Acetyl-alpha-D-glucosaminyl-diphospho-ditrans,octacis-undecaprenol + UMP (R12859, EC 2.7.8.33). Catalysed by UDP-GlcNAc:undecaprenyl-phosphate/decaprenyl-phosphate GlcNAc-1-phosphate transferase: NIBR502771_12595.

## Other genes on the map
  NIBR502771_09145: LytR family transcriptional regulator [K01005; EC 2.7.8.-]
